# Cellular senescence - Anser cygnoides (swan goose)
KEGG pathway acyg04218
Organism: Anser cygnoides (swan goose) (Eukaryotes > Animals > Birds > Anseriformes)
Genes are placed on KEGG's reference pathway by orthology. The organism may not use every step.
Class: Cellular Processes > Cell growth and death

[Interactions and regulation (reference wiring, genes placed by orthology)]
- TGFB1/TGFB2/TGFB3 activates TGFBR1/TGFBR2/106029911 [TGFBR2].
- TGFBR1/TGFBR2/106029911 [TGFBR2] activates SMAD3/106037327 [SMAD2].
- SMAD3/106037327 [SMAD2] induces expression of 125180618 [CDKN2B].
- 125180618 [CDKN2B] inhibits the complex of CDK4/CDK6 + CCND1/CCND2/CCND3.
- The complex of CDK4/CDK6 + CCND1/CCND2/CCND3 inhibits RB1/RBL1/RBL2 by phosphorylation.
- RB1/RBL1/RBL2 inhibits E2F1 group (E2F1, E2F2, E2F3, E2F5, E2F4).
- E2F1 group induces expression of MYBL2 and FOXM1.
- MYBL2 binds LIN9 group (LIN9, LIN52, LIN54, RBBP4).
- FOXM1 binds LIN9 group.
- CDK4/CDK6 binds CCND1/CCND2/CCND3.
- PIK3CA group (PIK3CA, PIK3CB, PIK3CD, PIK3R3, PIK3R1, PIK3R2) indirectly inhibits FOXO1/FOXO3.
- FOXO1/FOXO3 binds SMAD3/106037327 [SMAD2].
- SIRT1 inhibits FOXO3.
- FOXO3 induces expression of CDKN1A/106031068 [CDKN1A].
- CDKN1A/106031068 [CDKN1A] inhibits the complex of CDK2 + CCNA2/CCNA1, the complex of CDK2 + CCNE2/CCNE1 and the complex of CDK4/CDK6 + CCND1/CCND2/CCND3.
- The complex of CDK4/CDK6 + CCND1/CCND2/CCND3 inhibits RB1/RBL1/RBL2 by phosphorylation.
- The complex of CDK2 + CCNE2/CCNE1 inhibits RB1/RBL1/RBL2 by phosphorylation.
- The complex of CDK2 + CCNA2/CCNA1 activates MYBL2 by phosphorylation.
- PTEN inhibits Phosphatidylinositol-3,4,5-trisphosphate.
- Phosphatidylinositol-3,4,5-trisphosphate activates AKT1/AKT3/AKT2.
- AKT1/AKT3/AKT2 inhibits FOXO3 and TSC1/TSC2 by phosphorylation.
- TSC1/TSC2 inhibits RHEB.
- RHEB activates MTOR.
- The complex of SMAD3/106037327 [SMAD2] + FOXO1/FOXO3 induces expression of CDKN1A/106031068 [CDKN1A].
- CDKN1A/106031068 [CDKN1A] inhibits the complex of CDK2 + CCNE2/CCNE1.
- The complex of CDK2 + CCNE2/CCNE1 inhibits RB1/RBL1/RBL2 by phosphorylation.
- CDK2 binds CCNE2/CCNE1.
- KRAS group (KRAS, NRAS, RRAS2, MRAS, HRAS) activates PIK3CA group, RASSF5 and RAF1.
- KRAS group activates Hydroxyl radical/Hydrogen peroxide.
- PIK3CA group activates Phosphatidylinositol-3,4,5-trisphosphate.
- RASSF5 activates HIPK2 group (HIPK2, HIPK3, HIPK1, HIPK4) and PPP1CB/PPP1CC/PPP1CA.
- PPP1CB/PPP1CC/PPP1CA activates RB1/RBL1/RBL2 by dephosphorylation.
- RAF1 activates MAP2K1/MAP2K2 by phosphorylation.
- MAP2K1/MAP2K2 activates MAPK1 by phosphorylation.
- MAPK1 activates ETS1 and MAPK12 group (MAPK12, MAPK11, MAPK14, MAPK13) by phosphorylation.
- Hydroxyl radical/Hydrogen peroxide activates MAP2K3/MAP2K6.
- MAP2K3/MAP2K6 activates MAPK12 group by phosphorylation.
- The complex of RASSF5 + FBXW11/BTRC inhibits MDM2.
- The complex of MRE11 + RAD50 + NBN binds RAD50.
- The complex of MRE11 + RAD50 + NBN activates ATM by phosphorylation.
- ATM inhibits SQSTM1.
- ATM activates CHEK2 by phosphorylation.
- SQSTM1 inhibits GATA4.
- GATA4 induces expression of TRAF3IP2.
- TRAF3IP2 indirectly activates NFKB1.
- The complex of RAD9A/RAD9B + RAD1 + HUS1 binds RAD1.
- The complex of RAD9A/RAD9B + RAD1 + HUS1 activates ATR by phosphorylation.
- ATR activates CHEK1 by phosphorylation.
- ATR inhibits SQSTM1.
- CHEK1 inhibits CDC25A by phosphorylation.
- CDC25A activates the complex of CDK1 + CCNB1/CCNB2/CCNB3, the complex of CDK2 + CCNE2/CCNE1 and the complex of CDK4/CDK6 + CCND1/CCND2/CCND3.
- The complex of CDK2 + CCNE2/CCNE1 inhibits RB1/RBL1/RBL2 by phosphorylation.
- The complex of CDK4/CDK6 + CCND1/CCND2/CCND3 inhibits RB1/RBL1/RBL2 by phosphorylation.
- GADD45G/GADD45B/GADD45A inhibits the complex of CDK1 + CCNB1/CCNB2/CCNB3.
- CDK2 binds CCNA2/CCNA1.
- CDK1 binds CCNB1/CCNB2/CCNB3.
- Sirolimus inhibits MTOR.
- MTOR inhibits EIF4EBP1 by phosphorylation.
- MAPKAPK2 inhibits ZFP36L1/ZFP36L2 by phosphorylation.
- Calcium cation activates CALM2 group (CALM2, CALM1, CALML4, CALM3, 106038708 [CALM]) and CAPN11 group (CAPN11, CAPN1, CAPN2, 136789296 [CAPN1]).
- CALM2 group activates PPP3CB group (PPP3CB, PPP3CA, PPP3CC, PPP3R1).
- PPP3CB group activates NFATC1/NFATC2/NFATC3 by dephosphorylation.
- SLC25A4 group (SLC25A4, SLC25A6, SLC25A5, SLC25A31) binds the complex of SLC25A4 group + VDAC1/VDAC2/VDAC3 + PPID.

[Genes]
- PIK3CA (106032026): phosphatidylinositol 4,5-bisphosphate 3-kinase catalytic subunit alpha isoform [K00922; EC 2.7.1.153]
- PIK3CB (106040311): phosphatidylinositol 4,5-bisphosphate 3-kinase catalytic subunit beta isoform [K00922; EC 2.7.1.153]
- PIK3CD (106044285): phosphatidylinositol 4,5-bisphosphate 3-kinase catalytic subunit delta isoform isoform X2 [K00922; EC 2.7.1.153]
- PTEN (106030781): phosphatidylinositol 3,4,5-trisphosphate 3-phosphatase and dual-specificity protein phosphatase PTEN [K01110; EC 3.1.3.16, 3.1.3.48, 3.1.3.67]
- CAPN11 (106048204): calpain-11 [K01367; EC 3.4.22.52]
- CAPN1 (106049805): LOW QUALITY PROTEIN: calpain-1 catalytic subunit [K01367; EC 3.4.22.52]
- 136789296: calpain-1 catalytic subunit isoform X1 [K01367; EC 3.4.22.52]
- CDK1 (106031512): cyclin-dependent kinase 1 [K02087; EC 2.7.11.22, 2.7.11.23]
- CDK4 (125181066): LOW QUALITY PROTEIN: cyclin-dependent kinase 4 [K02089; EC 2.7.11.22]
- CDK6 (106039673): cyclin-dependent kinase 6 isoform X1 [K02091; EC 2.7.11.22]
- CALM2 (106029779): calmodulin-2 [K02183]
- CALM1 (106036749): calmodulin-1 [K02183]
- 106038708: calmodulin, striated muscle [K02183]
- CALML4 (106043683): calmodulin-like protein 4 [K02183]
- CALM3 (136787514): calmodulin-3 [K02183]
- CDK2 (136788017): cyclin-dependent kinase 2 [K02206; EC 2.7.11.22]
- CHEK1 (106040556): serine/threonine-protein kinase Chk1 [K02216; EC 2.7.11.1]
- NFKB1 (106045319): nuclear factor NF-kappa-B p105 subunit [K02580]
- PIK3R3 (106033049): phosphatidylinositol 3-kinase regulatory subunit gamma isoform X3 [K02649]
- PIK3R1 (106042106): phosphatidylinositol 3-kinase regulatory subunit alpha isoform X3 [K02649]
- PIK3R2 (106045000): phosphatidylinositol 3-kinase regulatory subunit beta isoform X2 [K02649]
- ETS1 (106040559): C-ets-1 [K02678]
- RAD1 (106036350): cell cycle checkpoint protein RAD1 [K02830; EC 3.1.11.2]
- HRAS (106031749): GTPase HRas [K02833]
- FBXW11 (106034370): F-box/WD repeat-containing protein 11 isoform X1 [K03362]
- BTRC (106034939): F-box/WD repeat-containing protein 1A isoform X1 [K03362]
- CAPN2 (106031621): calpain-2 catalytic subunit isoform X1 [K03853; EC 3.4.22.53]
- PPP3CB (106033242): serine\/threonine-protein phosphatase 2B catalytic subunit beta isoform isoform X2 [K04348; EC 3.1.3.16]
- PPP3CA (106048115): protein phosphatase 3 catalytic subunit alpha isoform X1 [K04348; EC 3.1.3.16]
- PPP3CC (106049204): serine\/threonine-protein phosphatase 2B catalytic subunit gamma isoform isoform X1 [K04348; EC 3.1.3.16]
- RAF1 (106040056): RAF proto-oncogene serine/threonine-protein kinase isoform X4 [K04366; EC 2.7.11.1]
- MAP2K1 (106043651): dual specificity mitogen-activated protein kinase kinase 1 isoform X2 [K04368; EC 2.7.12.2]
- MAP2K2 (106044951): dual specificity mitogen-activated protein kinase kinase 2 [K04369; EC 2.7.12.2]
- MAPK1 (106031260): mitogen-activated protein kinase 1 [K04371; EC 2.7.11.24]
- MYC (106038450): Myc proto-oncogene protein [K04377]
- 106029911: LOW QUALITY PROTEIN: TGF-beta receptor type-2-like [K04388; EC 2.7.11.30]
- TGFBR2 (106043323): TGF-beta receptor type-2 isoform X3 [K04388; EC 2.7.11.30]
- GADD45G (106045084): growth arrest and DNA-damage-inducible protein [K04402]
- GADD45B (106048205): growth arrest and DNA-damage-inducible protein [K04402]
- GADD45A (125182596): growth arrest and DNA-damage-inducible protein [K04402]
- MAP2K3 (106032094): dual specificity mitogen-activated protein kinase kinase 3 isoform X7 [K04432; EC 2.7.12.2]
- MAP2K6 (106034753): dual specificity mitogen-activated protein kinase kinase 6 [K04433; EC 2.7.12.2]
- MAPK12 (106040461): mitogen-activated protein kinase 12 isoform X2 [K04441; EC 2.7.11.24]
- MAPK11 (106040490): mitogen-activated protein kinase 11 isoform X1 [K04441; EC 2.7.11.24]
- MAPK14 (106046149): mitogen-activated protein kinase 14 isoform X1 [K04441; EC 2.7.11.24]
- MAPK13 (106046150): mitogen-activated protein kinase 13 isoform X1 [K04441; EC 2.7.11.24]
- MAPKAPK2 (106041349): LOW QUALITY PROTEIN: MAP kinase-activated protein kinase 2 [K04443; EC 2.7.11.1]
- NFATC1 (106038339): nuclear factor of activated T-cells, cytoplasmic 1 [K04446]
- AKT1 (106037213): RAC-alpha serine/threonine-protein kinase [K04456; EC 2.7.11.1]
- AKT3 (106049522): RAC-gamma serine/threonine-protein kinase isoform X1 [K04456; EC 2.7.11.1]
- AKT2 (106049631): RAC-beta serine/threonine-protein kinase [K04456; EC 2.7.11.1]
- 106037327: mothers against decapentaplegic homolog 2 isoform X1 [K04500]
- CCND1 (106044779): G1/S-specific cyclin-D1 isoform X1 [K04503]
- TGFBR1 (106038346): TGF-beta receptor type-1 isoform X2 [K04674; EC 2.7.11.30]
- RBL1 (106045406): retinoblastoma-like protein 1 [K04681]
- E2F5 (106030556): transcription factor E2F4/5 [K04682]
- E2F4 (106033189): transcription factor E2F4/5 [K04682]
- 125180618: cyclin-dependent kinase inhibitor 2B [K04685]
- ATM (106040363): serine-protein kinase ATM isoform X1 [K04728; EC 2.7.11.1]
- CACNA1D (106048937): voltage-dependent calcium channel L type alpha-1D [K04851]
- ITPR1 (106036713): inositol 1,4,5-trisphosphate-gated calcium channel ITPR1 isoform X1 [K04958]
- ITPR2 (106038242): inositol 1,4,5-triphosphate receptor type 2 [K04959]
- ITPR3 (106046157): inositol 1,4,5-trisphosphate receptor type 3 isoform X2 [K04960]
- TRPV4 (106031392): transient receptor potential cation channel subfamily V member 4 [K04973]
- TRPM7 (106043381): transient receptor potential cation channel subfamily M member 7 [K04982; EC 2.7.11.1]
- IL6 (106030150): interleukin-6 [K05405]
- VDAC1 (106032765): voltage-dependent anion channel protein 1 [K05862]
- SLC25A4 (106035124): solute carrier family 25 (mitochondrial adenine nucleotide translocator), member 4/5/6/31 [K05863]
- SLC25A6 (106035685): solute carrier family 25 (mitochondrial adenine nucleotide translocator), member 4/5/6/31 [K05863]
- SLC25A5 (106037651): solute carrier family 25 (mitochondrial adenine nucleotide translocator), member 4/5/6/31 [K05863]
- SLC25A31 (106042436): solute carrier family 25 (mitochondrial adenine nucleotide translocator), member 4/5/6/31 [K05863]
- PPID (106032297): peptidyl-prolyl cis-trans isomerase D [K05864; EC 5.2.1.8]
- CCNB1 (106042079): G2/mitotic-specific cyclin-B1 [K05868]
- PPP3R1 (106044692): calcineurin subunit B type 1 isoform X3 [K06268]
- PPP1CB (106029776): serine/threonine-protein phosphatase PP1-beta catalytic subunit [K06269; EC 3.1.3.16]
- PPP1CC (106031410): serine/threonine-protein phosphatase PP1-gamma catalytic subunit [K06269; EC 3.1.3.16]
- PPP1CA (125180844): serine/threonine-protein phosphatase PP1-alpha catalytic subunit [K06269; EC 3.1.3.16]
- RB1 (106035039): retinoblastoma-associated protein isoform X1 [K06618]
- E2F3 (106041729): transcription factor E2F3 [K06620]
- 106031068: cyclin-dependent kinase inhibitor 1A [K06625]
- CDKN1A (106048467): cyclin-dependent kinase inhibitor 1A [K06625]
- CCNE2 (106030499): G1/S-specific cyclin-E1 [K06626]
- CCNE1 (106039599): G1/S-specific cyclin-E1 [K06626]
- CCNA2 (106042451): cyclin-A [K06627]
- CCNA1 (106043225): cyclin-A [K06627]
- ATR (106036175): serine/threonine-protein kinase ATR [K06640; EC 2.7.11.1]
- CHEK2 (106043894): serine/threonine-protein kinase Chk2 isoform X1 [K06641; EC 2.7.11.1]
- MDM2 (106046963): E3 ubiquitin-protein ligase Mdm2 isoform X5 [K06643; EC 2.3.2.27]
- CDC25A (106046801): M-phase inducer phosphatase 1 [K06645; EC 3.1.3.48]
- FOXO1 (106035078): forkhead box protein O1 [K07201]
- MTOR (106040228): serine/threonine-protein kinase mTOR isoform X3 [K07203; EC 2.7.11.1]
- EIF4EBP1 (106044378): eukaryotic translation initiation factor 4E-binding protein 1 [K07205]
- TSC1 (106044091): hamartin isoform X1 [K07206]
- TSC2 (106032149): tuberin isoform X1 [K07207]
- RHEB (106036836): GTP-binding protein Rheb isoform X1 [K07208]
- KRAS (106038277): GTPase KRas isoform X1 [K07827]
- NRAS (106041320): GTPase NRas [K07828]
- RRAS2 (106040900): Ras-related protein R-Ras2 [K07830]
- MRAS (106034261): Ras-related protein M-Ras [K07831]
- RASSF5 (106041341): Ras association domain-containing protein 5 [K08015]
- HIPK2 (106031023): homeodomain-interacting protein kinase 2 isoform X1 [K08826; EC 2.7.11.1]
- HIPK3 (106033909): homeodomain-interacting protein kinase 3 isoform X2 [K08826; EC 2.7.11.1]
- HIPK1 (106041331): homeodomain-interacting protein kinase 1 isoform X1 [K08826; EC 2.7.11.1]
- HIPK4 (106046080): homeodomain-interacting protein kinase 4 [K08826; EC 2.7.11.1]
- GATA4 (106038134): GATA-binding protein 4 [K09183]
- E2F2 (106045119): transcription factor E2F2 [K09389]
- FOXM1 (106048134): forkhead box protein M [K09406]
- FOXO3 (106032604): forkhead box protein O3 [K09408]
- 106041918: interleukin-8 [K10030]
- 106041919: interleukin-8-like [K10030]
- 106041921: uncharacterized protein LOC106041921 isoform X1 [K10030]
- IGFBP3 (106046458): insulin-like growth factor-binding protein 3 [K10138]
- CCND2 (106046294): G1/S-specific cyclin-D2 [K10151]
- CCND3 (106045863): G1/S-specific cyclin-D3 [K10152]
- RBBP4 (106037966): histone-binding protein RBBP4 [K10752]
- MRE11 (106034189): double-strand break repair protein MRE11 [K10865]
- RAD50 (106032771): DNA repair protein RAD50 isoform X1 [K10866; EC 3.6.-.-]
- NBN (106030533): nibrin isoform X1 [K10867]
- HUS1 (106046465): checkpoint protein HUS1 isoform X1 [K10903]
- RAD9A (106029323): cell cycle checkpoint control protein RAD9A [K10994; EC 3.1.11.2]
- RAD9B (106031118): cell cycle checkpoint control protein RAD9B isoform X1 [K10995]
- SIRT1 (106031113): NAD-dependent protein deacetylase sirtuin-1 [K11411; EC 2.3.1.286]
- TGFB1 (136787415): LOW QUALITY PROTEIN: transforming growth factor beta-1 proprotein [K13375]
- TGFB2 (106031565): transforming growth factor beta-2 proprotein [K13376]
- TGFB3 (106038869): transforming growth factor beta-3 proprotein [K13377]
- SQSTM1 (106032814): sequestosome 1 [K14381]
- VDAC2 (106032935): voltage-dependent anion channel protein 2 [K15040]
- VDAC3 (106044401): voltage-dependent anion channel protein 3 [K15041]
- RBL2 (106045264): retinoblastoma-like protein 2 [K16332]
- NFATC2 (106041529): nuclear factor of activated T-cells, cytoplasmic 2 [K17332]
- NFATC3 (106043070): nuclear factor of activated T-cells, cytoplasmic 3 [K17333]
- E2F1 (106047751): transcription factor E2F1 [K17454]
- ZFP36L1 (106031771): butyrate response factor [K18753]
- ZFP36L2 (125182036): butyrate response factor [K18753]
- TRAF3IP2 (106032577): adaptor protein CIKS [K21124]
- MYBL2 (106043466): myb-related protein B [K21769]
- CCNB2 (106033711): G2/mitotic-specific cyclin-B2 [K21770]
- CCNB3 (106049540): G2/mitotic-specific cyclin-B3 [K21771]
- LIN9 (106031591): protein lin-9 [K21773]
- LIN52 (106038785): protein lin-52 [K21775]
- LIN54 (106041892): protein lin-54 [K21776]
- SMAD3 (106043666): mothers against decapentaplegic homolog 3 [K23605]
